photorespiration

Organism: Thellungiella parvula
Source: TparvulaCyc enzyme list, placed on PMN pathways by enzyme name (computationally predicted pathway/genome database)

Identifier: PWY-181
Synonyms: C2 photorespiratory carbon oxidation cycle; PCO cycle
Pathway class: Photosynthesis
Linked pathways: glycolate -> glycolate and glyoxylate degradation II; hydrogen peroxide -> superoxide radicals degradation; 3-phospho-D-glycerate -> Calvin-Benson-Bassham cycle; D-ribulose-1,5-bisphosphate -> Calvin-Benson-Bassham cycle
Evidence in the reference record: computational

Summary (from the reference record of this pathway):
General Information: Rubisco (ribulose bisphosphate carboxylase/oxygenase) is a bifunctional enzyme that catalyzes both the carboxylation and oxygenation of D-ribulose-1,5-bisphosphate (RuBP). The carboxylation process is generally known as CO2 fixation (Calvin-Benson-Bassham cycle) whereas the oxygenation process is known as photorespiration (this pathway). Oxygenation of RuBP leads to the production of one molecule of 3-phospho-D-glycerate and one of 2-phosphoglycolate. The two substrates (O2 and CO2) are competitive with regard to rubisco, so that an increase in CO2 concentration inhibits oxygenation and vice versa. Another important factor influencing the rate of oxygenation is temperature. Photorespiration is enhanced by high temperature. The reasons for this are twofold: (i) as temperatures increase the solubility of CO2 diminishes more rapidly than that of O2 and (ii) the specificity factor (Ω) of Rubisco (which represents a measure of the relative specificity of CO2 with O2) decreases with increasing temperatures between 7°C and 35°C. Under conditions of low CO2 and high O2 concentrations, RuBP is oxidized to 3-phosphoglycerate and 2-phosphoglycolate. The latter cannot be used in the Calvin-Benson-Bassham cycle and, instead, is salvaged in the photorespiration pathway. This salvage pathway involves three types of organelles: chloroplasts, peroxisomes and mitochondria. The main features of this pathway include: (i) the conversion of two-carbon molecule, 2-phosphoglycolate, into glycine; (ii) the decarboxylation of two glycines, which generates serine, CO2 and NH3; and (iii) the conversion of the three-carbon serine into 3-phosphoglycerate, which re-enters the CO2 fixation Calvin-Benson-Bassham cycle. The first step of the pathway involves the dephosphorylation of 2-phosphoglycolate, which not only recycles Pi within the chloroplast but also prevents accumulation of 2-phosphoglycolate, a potent inhibitor of triose-P isomerase (EC 5.3.1.1). In its dephosphorylated form glycolate is exported to the cytoplasm where it is oxidized in the peroxisomes to glyoxylate. The hydrogen peroxide generated during this step is detoxified by catalases (see superoxide radicals degradation; [PMID 15012254]) in the peroxisome. Glyoxylate is then converted into glycine by two different enzymes: serine:glyoxylate aminotransferase (EC 2.6.1.45) and glutamate:glyoxylate aminotransferase (EC 2.6.1.4). The actual desired outcome is the conversion of glyoxylate into hydroxypyruvate, which is the other products of serine:glyoxylate aminotransferase (glyoxylate + L-serine ↔ hydroxypyruvate + glycine). Glycine is in fact converted into serine in the mitochondrion by glycine decarboxylase where it is extremely abundant. Glycine decarboxylase has four different subunit (P, H, T and L), which catalyze the transfer of a methylene group from glycine to tetrahydropteroyl mono-L-glutamate with the concomitant release of NH3 and CO2, and production of NADH. [Note: NH3, which is an extremely valuable resource, is efficiently refixed by glutamine synthetase (EC 6.3.1.2) in the chloroplast. Moreover, the release of CO2 during the formation of serine decreases the overall efficiency of photosynthesis.] The methylene group is then transferred to another glycine molecule to form serine by a serine hydroxylmetyltransferase (EC 2.1.2.1). Back in the peroxisome, serine is used to convert glyoxylate into hydroxypyruvate via serine:glyoxylate aminotransferase (EC 2.6.1.45) as mentioned above. The last of the peroxisome steps consists in the reduction of hydroxypyruvate into D-glycerate by an NADH-dependent hydroxypyruvate reductase. Glycerate is then redirected to the chloroplast where it is phosphorylated to 3-phospho-D-glycerate and reenters the Calvin cycle. The outcome of photorespiration is loss of CO2 and energy in photosynthetic cells. The biological function of photorespiration is not clear. One possibility is that photorespiration is necessary under conditions of high light intensity and low CO2 concentration (i.e. when stomata is closed under water stress) to dissipate excess ATP and reducing power from the photosynthesis light reactions, thus to prevent damage to the photosynthetic apparatus.

Reactions in order:
1. D-ribulose-1,5-bisphosphate + dioxygen => 2-phosphoglycolate + 3-phospho-D-glycerate + 2 H+ (EC 1.13.11; RXN-961)
   enzyme: D-ribulose-1,5-bisphosphate cleaving dioxygenase, encoded by TP3G25600, TP5G20270, TP5G22020
2. H2O + 2-phosphoglycolate => glycolate + phosphate (EC 3.1.3.18; GPH-RXN)
   enzyme: phosphoglycolate phosphatase, encoded by TP7G05690, TP2G12460
3. glycolate + dioxygen => glyoxylate + hydrogen peroxide (EC 1.1.3.15; RXN-969)
   no enzyme is linked to this step in the database
4. glycine + hydroxypyruvate <=> glyoxylate + L-serine (EC 2.6.1.45; SERINE-GLYOXYLATE-AMINOTRANSFERASE-RXN)
   enzyme: serine-glyoxylate aminotransferase, encoded by TP3G26830
5. H+ + hydroxypyruvate + NADH <=> D-glycerate + NAD+ (EC 1.1.1.29; GLYCERATE-DEHYDROGENASE-RXN)
   no enzyme is linked to this step in the database
6. D-glycerate + ATP => H+ + 3-phospho-D-glycerate + ADP (EC 2.7.1.31; GLY3KIN-RXN)
   enzyme: D-glycerate 3-kinase, encoded by TP5G35430
7. glycine + a tetrahydrofolate + NAD+ => a 5,10-methylenetetrahydrofolate + ammonium + CO2 + NADH (EC 1.4.1.27; GCVMULTI-RXN)
   enzyme: gcv system, encoded by TP6G25560, TP4G17350
   follows step 4
8. L-glutamate + glyoxylate <=> 2-oxoglutarate + glycine (EC 2.6.1.4; GLYCINE-AMINOTRANSFERASE-RXN)
   enzyme: glycine transaminase, encoded by TP3G26830, TP1G20750, TP5G25730
   follows step 3
9. glycine + a 5,10-methylenetetrahydrofolate + H2O <=> L-serine + a tetrahydrofolate (EC 2.1.2.1; GLYOHMETRANS-RXN)
   enzyme: 5,10-methylenetetrahydrofolate:glycine hydroxymethyltransferase, encoded by TP7G11730, TP1G19530, TP5G26510, TP1G30960, TP7G30290, TP7G35580
   follows step 7

Genes (17): TP3G25600, TP5G20270, TP5G22020, TP7G05690, TP2G12460, TP3G26830, TP5G35430, TP6G25560, TP4G17350, TP1G20750, TP5G25730, TP7G11730, TP1G19530, TP5G26510, TP1G30960, TP7G30290, TP7G35580
